A KEGG organism pathway
Organism: Devosia rhodophyticola (Prokaryotes > Bacteria > Alphaproteobacteria > Devosia)
The steps and any description are KEGG's general ones. This genome's genes are matched to them by orthology.

Reaction sequence 1
Step 1: L-Aspartate => Iminoaspartate. L-Aspartate + Oxygen <=> Iminoaspartate + Hydrogen peroxide (R00481, EC 1.4.3.16). Catalysed by L-aspartate oxidase: PSQ90_10980.
Step 2: Iminoaspartate => Quinolinate. Quinolinate + 2 H2O + Orthophosphate <=> Iminoaspartate + Glycerone phosphate (R04292, EC 2.5.1.72). Catalysed by quinolinate synthase: nadA (PSQ90_10995).
Step 3: Quinolinate => Nicotinate D-ribonucleotide. Nicotinate D-ribonucleotide + Diphosphate + CO2 <=> Quinolinate + 5-Phospho-alpha-D-ribose 1-diphosphate (R03348, EC 2.4.2.19). Catalysed by nicotinate-nucleotide pyrophosphorylase (carboxylating): nadC (PSQ90_02345).
Step 4: Nicotinate D-ribonucleotide <=> Deamino-NAD+. ATP + Nicotinate D-ribonucleotide <=> Diphosphate + Deamino-NAD+ (R03005, EC 2.7.7.18). Catalysed by nicotinate-nucleotide adenylyltransferase: PSQ90_10410.
Step 5: Deamino-NAD+ => NAD+. ATP + Deamino-NAD+ + Ammonia <=> AMP + Diphosphate + NAD+ (R00189, EC 6.3.1.5). Catalysed by NAD+ synthase: PSQ90_02460.

Further reactions
Succinate semialdehyde => Succinate. Succinate semialdehyde + NAD+ + H2O <=> Succinate + NADH + H+ (R00713, EC 1.2.1.16). Catalysed by succinate-semialdehyde dehydrogenase / glutarate-semialdehyde dehydrogenase: PSQ90_10860, PSQ90_13075.
Succinate semialdehyde => Succinate. Succinate semialdehyde + NADP+ + H2O <=> Succinate + NADPH + H+ (R00714, EC 1.2.1.16, 1.2.1.79). Catalysed by succinate-semialdehyde dehydrogenase / glutarate-semialdehyde dehydrogenase: PSQ90_10860, PSQ90_13075.
Nicotinate D-ribonucleotide <=> Nicotinate. Nicotinate D-ribonucleotide + Diphosphate + ADP + Orthophosphate <=> Nicotinate + 5-Phospho-alpha-D-ribose 1-diphosphate + ATP + H2O + H+ (R01724, EC 6.3.4.21). Catalysed by nicotinate phosphoribosyltransferase: pncB (PSQ90_06845).
Nicotinate D-ribonucleotide => Nicotinate D-ribonucleoside. Nicotinate D-ribonucleotide + H2O <=> Nicotinate D-ribonucleoside + Orthophosphate (R03346, EC 3.1.3.5). Catalysed by 5'/3'-nucleotidase: surE (PSQ90_16180); 5'-nucleotidase / UDP-sugar diphosphatase: PSQ90_12045.
Nicotinate D-ribonucleoside <=> Nicotinate. Nicotinate D-ribonucleoside + Orthophosphate <=> Nicotinate + alpha-D-Ribose 1-phosphate + H+ (R02295, EC 2.4.2.1). Catalysed by purine-nucleoside phosphorylase: PSQ90_04860; purine-nucleoside phosphorylase: deoD (PSQ90_08775).
Deamino-NAD+ => Nicotinate D-ribonucleotide. Deamino-NAD+ + H2O <=> AMP + Nicotinate D-ribonucleotide (R03004, EC 3.6.1.9). Catalysed by nucleoside triphosphate diphosphatase: mazG (PSQ90_16405).
Nicotinamide => Nicotinate. Nicotinamide + H2O <=> Nicotinate + Ammonia (R01268, EC 3.5.1.19). Catalysed by nicotinamidase/pyrazinamidase: pncA (PSQ90_07995).
NAD+ => Nicotinamide D-ribonucleotide. NAD+ + H2O <=> AMP + Nicotinamide D-ribonucleotide (R00103, EC 3.6.1.9). Catalysed by nucleoside triphosphate diphosphatase: mazG.
Nicotinamide D-ribonucleotide <=> NAD+. ATP + Nicotinamide D-ribonucleotide <=> Diphosphate + NAD+ (R00137, EC 2.7.7.18). Catalysed by nicotinate-nucleotide adenylyltransferase: PSQ90_10410.
NAD+ => NADP+. ATP + NAD+ <=> ADP + NADP+ (R00104, EC 2.7.1.23). Catalysed by NAD+ kinase: PSQ90_14710.
NAD+ <=> NADP+. NADPH + NAD+ + H+ <=> NADP+ + NADH + H+ (R13176, EC 7.1.1.1). Catalysed by proton-translocating NAD(P)+ transhydrogenase subunit alpha: PSQ90_11285, PSQ90_11290; proton-translocating NAD(P)+ transhydrogenase subunit beta: PSQ90_11295.
Nicotinamide D-ribonucleotide => Nicotinate D-ribonucleotide. Nicotinamide D-ribonucleotide + H2O <=> Nicotinate D-ribonucleotide + Ammonia (R02322, EC 3.5.1.42). Catalysed by nicotinamide-nucleotide amidase: PSQ90_16360.
Nicotinamide D-ribonucleotide => Nicotinamide-beta-riboside. Nicotinamide D-ribonucleotide + H2O <=> Nicotinamide-beta-riboside + Orthophosphate (R02323, EC 3.1.3.5). Catalysed by 5'/3'-nucleotidase: surE; 5'-nucleotidase / UDP-sugar diphosphatase: PSQ90_12045.
Nicotinamide-beta-riboside <=> Nicotinamide. Nicotinamide-beta-riboside + Orthophosphate <=> Nicotinamide + alpha-D-Ribose 1-phosphate (R02294, EC 2.4.2.1). Catalysed by purine-nucleoside phosphorylase: PSQ90_04860; purine-nucleoside phosphorylase: deoD.

This pathway is Nicotinate and nicotinamide metabolism - Devosia rhodophyticola.
KEGG pathway drp00760
Class: Metabolism > Metabolism of cofactors and vitamins

Modules complete in this genome
NAD biosynthesis, aspartate => quinolinate => NAD (M00115)
